Pyridoxal 5'-phosphate biosynthesis in Nocardia huaxiensis

Class: Cofactor biosynthesis. Proteins placed by automatic annotation (unreviewed entries).

Member: pyridoxal 5'-phosphate synthase (glutamine hydrolyzing) (EC 4.3.3.6). Genes: pdxS (H0264_28275, A0A7D6ZJE0)
  aldehydo-D-ribose 5-phosphate + D-glyceraldehyde 3-phosphate + L-glutamine = pyridoxal 5'-phosphate + L-glutamate + phosphate + 3 H2O + H(+) [RHEA:31507]
Member: pyridoxal 5'-phosphate synthase (glutamine hydrolyzing) (EC 4.3.3.6); glutaminase (EC 3.5.1.2). Genes: pdxT (H0264_28225, A0A7D6VFU5)
  aldehydo-D-ribose 5-phosphate + D-glyceraldehyde 3-phosphate + L-glutamine = pyridoxal 5'-phosphate + L-glutamate + phosphate + 3 H2O + H(+) [RHEA:31507]
  L-glutamine + H2O = L-glutamate + NH4(+) [RHEA:15889]
